Organism: Solanum tuberosum
Source: MapMan bin assignment (PLAZA 5.0)

Phosphatidate phosphatase (5):
- LOC102594429 (phosphatidate phosphatase PAH1-like)
- LOC102602094 (phosphatidate phosphatase PAH1-like)
- PGSC0003DMG400001738
- PGSC0003DMG401008019
- PGSC0003DMG402008019

Monogalactosyldiacylglycerol synthase (3):
LOC102578822, LOC102600922, PGSC0003DMG400024189

Digalactosyldiacylglycerol synthase (4):
- LOC102578378 (digalactosyldiacylglycerol synthase 2, chloroplastic-like)
- LOC102578535 (digalactosyldiacylglycerol synthase 1, chloroplastic-like)
- LOC102580118 (digalactosyldiacylglycerol synthase 2, chloroplastic)
- LOC102585986 (digalactosyldiacylglycerol synthase 1, chloroplastic-like)

Galactosyltransferase (1):
PGSC0003DMG400015971

UDP-sulfoquinovose synthase (1):
- LOC102597858 (UDP-sulfoquinovose synthase, chloroplastic)

UDP-sulfoquinovose:DAG sulfoquinovosyltransferase (2):
- LOC102582787 (sulfoquinovosyl transferase SQD2-like)
- LOC102604925 (sulfoquinovosyl transferase SQD2-like)

MapMan bin: Lipid metabolism > galactolipid and sulfolipid biosynthesis
Identifier: 5.3
Parent bin: Lipid metabolism
Child terms with annotated genes: Lipid metabolism > galactolipid and sulfolipid biosynthesis > phosphatidate phosphatase (5); Lipid metabolism > galactolipid and sulfolipid biosynthesis > monogalactosyldiacylglycerol synthase (MGD) (3); Lipid metabolism > galactolipid and sulfolipid biosynthesis > digalactosyldiacylglycerol synthase (DGD) (4); Lipid metabolism > galactolipid and sulfolipid biosynthesis > galactolipid galactosyltransferase (SFR2) (1); Lipid metabolism > galactolipid and sulfolipid biosynthesis > UDP-sulfoquinovose synthase (1); Lipid metabolism > galactolipid and sulfolipid biosynthesis > UDP-sulfoquinovose:DAG sulfoquinovosyltransferase (2)
